Organism: Citrus sinensis

Inferred computationally, by protein orthology, from the curated rice pathway; names of forms and residue numbers follow that pathway's proteins.

Steps in order:

Step 1. Myo-inositol oxygenase
Equation: O2 + Ins → H2O + GlcA
Takes place in: cytosol
Enzyme or catalyst: orange1.1g021203m, inositol oxygenase activity (EC 1.13.99.1)
Where:
  Ins = myo-inositol
  GlcA = D-glucuronate
Next: step 2

Step 2. Glucuronokinase
Equation: GlcA + ATP → alpha-D-glucuronate 1-phosphate + ADP
Takes place in: cytosol
Enzyme or catalyst: orange1.1g043436m, glucuronokinase activity (EC 2.7.1.43)
Where:
  alpha-D-glucuronate 1-phosphate = D-glucuronate 1-phosphate
Next: step 3

Step 3. Glucuronate-1-phosphate uridylyltransferase
Equation: alpha-D-glucuronate 1-phosphate + UTP → UDP-GlcA + PPi
Takes place in: cytosol
Enzyme or catalyst: Homologues of Glucuronate-1-phosphate uridylyltransferase (LOC_Os06g48760), glucuronate-1-phosphate uridylyltransferase activity (EC 2.7.7.44)
Where:
  UDP-GlcA = UDP-alpha-D-glucuronate(3-)
  Homologues of Glucuronate-1-phosphate uridylyltransferase (LOC_Os06g48760) = any of orange1.1g006923m, orange1.1g009878m, orange1.1g007115m, orange1.1g006297m, orange1.1g007727m, orange1.1g007751m, orange1.1g012230m

Members (9): orange1.1g006297m, orange1.1g006923m, orange1.1g007115m, orange1.1g007727m, orange1.1g007751m, orange1.1g009878m, orange1.1g012230m, orange1.1g021203m, orange1.1g043436m

Pathway: UDP-D-glucuronate biosynthesis (from myo-inositol)
Plant Reactome R-CSI-1119431

Part of: Carbohydrate metabolism